Myod1
Organism: Rattus norvegicus (translated from human by orthology)
Evidence: text mining, prediction, high-throughput screens or automatic expansion of pathway diagrams; not curated as such by hand
Identifier: F7F8D2

Text-mined or predicted regulation:
- A6IBW0 acts on Myod1 [REACH; PMID 32903585]
- A0A8I6A0M5 induces transcription of Myod1 [ExTRI, GEREDB; PMID 12500905, 20978076, 2560751, 7852366]
- Myc (Myc proto-oncogene protein) represses transcription of Myod1 [ExTRI, GEREDB; PMID 12101422, 1850105, 19723804, 7970710]
- Mef2a induces transcription of Myod1 [ExTRI, GEREDB; PMID 11948187, 16318624, 17377068]
- Rbpj represses transcription of Myod1 [ExTRI, GEREDB, TFactS, DoRothEA confidence D; PMID 10066785, 10079231, 12050162]
- A6KB14 represses transcription of Myod1 [GEREDB; PMID 8668339, 9209384]
- Fos (Protein c-Fos) represses transcription of Myod1 [ExTRI, GEREDB, PAZAR, DoRothEA confidence D; PMID 1313772, 8120060]
- A6HC52 induces transcription of Myod1 [ExTRI; PMID 23840772]
- A6K0R5 represses transcription of Myod1 [GEREDB; PMID 14706073]
- A6KPM3 induces transcription of Myod1 [ExTRI; PMID 24814716]
- A6KPY2 induces transcription of Myod1 [ExTRI; PMID 22513369]
- Barx2 induces transcription of Myod1 [GEREDB; PMID 19269978]
- Bhlhe40 induces transcription of Myod1 [ExTRI; PMID 19522704]
- Bhlhe41 induces transcription of Myod1 [ExTRI; PMID 12657651]
- Bmal1 induces transcription of Myod1 [ExTRI; PMID 20956306]
- Clock induces transcription of Myod1 [ExTRI; PMID 20956306]
- Ddit3 induces transcription of Myod1 [ExTRI; PMID 22242125]
- E2f4 regulates transcription of Myod1 [HTRIdb, PAZAR, DoRothEA confidence D; PMID 17531812]
- F1M4Q6 represses transcription of Myod1 [GEREDB; PMID 11312261]
- Foxc2 (Forkhead box protein C2) induces transcription of Myod1 [ExTRI; PMID 17506979]
- Ncor1 induces transcription of Myod1 [ExTRI; PMID 10406466]
- Ppard represses transcription of Myod1 [GEREDB; PMID 12878168]
- Rela induces transcription of Myod1 [ExTRI; PMID 21127072]
- Six4 induces transcription of Myod1 [GEREDB; PMID 15788460]
- Smarce1 induces transcription of Myod1 [ExTRI; PMID 21543328]
- Spi1 induces transcription of Myod1 [ExTRI; PMID 24482229]
- Ssrp1 (FACT complex subunit SSRP1) induces transcription of Myod1 [ExTRI; PMID 9588207]
- Tbp induces transcription of Myod1 [ExTRI; PMID 21357673]
- Tfap2a induces transcription of Myod1 [ExTRI; PMID 8120060]
- Tshz3 induces transcription of Myod1 [ExTRI; PMID 21543328]
- Ybx1 induces transcription of Myod1 [ExTRI; PMID 20004191]
- Ybx1l1 induces transcription of Myod1 [ExTRI; PMID 20004191]
- Zfp637 represses transcription of Myod1 [GEREDB; PMID 20235149]
- Transcription factors without a cited paper, each regulates transcription of Myod1: A0A8I5ZMQ8, Egr1, Tfap2c [PAZAR, DoRothEA confidence D]; Nfkb1 [RegNetwork, TRED, DoRothEA confidence D]